Organism: Tessaracoccus lapidicaptus. Proteins placed by automatic annotation (unreviewed entries).

Sub-pathway: D-fructose 6-phosphate from N-acetylneuraminate
Step 3 of 5: N-acylglucosamine-6-phosphate 2-epimerase (EC 5.1.3.9). Genes: nanE (BCR15_07235, A0A1C0AKN7), nanE (BCR15_12645, A0A1C0ARU7)
  an N-acyl-D-glucosamine 6-phosphate = an N-acyl-D-mannosamine 6-phosphate [RHEA:23932]

Pathway: N-acetylneuraminate degradation (amino-sugar metabolism) in Tessaracoccus lapidicaptus.
